MapMan bin: Photosynthesis > photophosphorylation > photosystem II > PS-II complex > reaction center complex > cytochrome b559 heterodimer > component beta/PsbF
Species: Arabidopsis thaliana
Database: MapMan bin assignment (MapMan store resource 532)
Identifier: 1.1.1.2.1.5.2
Parent bin: Photosynthesis > photophosphorylation > photosystem II > PS-II complex > reaction center complex > cytochrome b559 heterodimer

Genes assigned to this bin (1):
- psbF (photosystem II protein VI)
